Inorganic Ion Transport and Metabolism in Microbulbifer agarilyticus GP101
Subsystem of EMBL GEMs Microbulbifer agarilyticus GP101, a genome-scale metabolic model of Microbulbifer agarilyticus GP101. It holds 36 reactions and 22 genes.
The model file names no subsystems; reactions are grouped by the subsystem or pathway that their identifiers have in BiGG, VMH, KEGG or MetaCyc, so a group may be only a fragment of its pathway.

1. Arsenate reductase (ASR), EC 1.20.4.1
   Arsenate + 2 Reduced glutathione => Arsenite + Oxidized glutathione + H2O  (cytosol)
   Genes: WP_077404993.1

2. Calcium / sodium antiporter (1:1) (CAt6pp)
   Calcium [cytosol] + Sodium [periplasm] <=> Sodium [cytosol] + Calcium [periplasm]
   Genes: WP_077402305.1

3. Chloride transport out via proton antiport (2:1) (periplasm) (CLt3_2pp)
   H+ [cytosol] + 2 Chloride [periplasm] => 2 Chloride [cytosol] + H+ [periplasm]
   Genes: WP_077407139.1

4. Cuprous Oxidase (Cu+1) (CU1Opp), EC 1.16.3
   4 Cu+ + 4 H+ + O2 => 4 Cu2+ + 2 H2O  (periplasm)
   Genes: WP_077407087.1

5. Copper transport in via permease (no H+) (CU2tpp)
   Cu2+ [periplasm] => Cu2+ [cytosol]

6. Iron (II) transport via ABC system (periplasm) (FE2abcpp)
   ATP [cytosol] + H2O [cytosol] + Fe2+ [periplasm] => ADP [cytosol] + Fe2+ [cytosol] + H+ [cytosol] + Phosphate [cytosol]
   Genes: WP_077399775.1 or WP_077400819.1

7. Iron transport from ferric-dicitrate via ABC system (periplasm) (FE3DCITabcpp)
   ATP [cytosol] + H2O [cytosol] + Fe(III)dicitrate [periplasm] => ADP [cytosol] + 2 Citrate [cytosol] + Fe3+ [cytosol] + H+ [cytosol] + Phosphate [cytosol]

8. Fe-enterobactin transport via ABC system (periplasm) (FEENTERabcpp), EC 3.6.3.34
   ATP [cytosol] + H2O [cytosol] + Fe-enterobactin [periplasm] => ADP [cytosol] + Fe-enterobactin [cytosol] + H+ [cytosol] + Phosphate [cytosol]

9. Enterochelin Esterase (Fe containing) (ENTERES2)
   Fe-enterobactin + 3 H2O => 3 2,3-dihydroxybenzoylserine + Fe3+ + 3 H+  (cytosol)

10. Fe-enterobactin reduction (Fe(III)-unloading) (FEENTERR1)
   FADH2 + 2 Fe-enterobactin => 2 Enterochelin + FAD + 2 Fe2+ + 2 H+  (cytosol)

11. Enterochelin transport (secretion periplasm) (FEENTERtex)
   Enterochelin [periplasm] + H+ [periplasm] => H+ [cytosol] + Enterochelin [extracellular space]
   Genes: WP_077400396.1

12. Ferroxidase (FEROpp), EC 1.16.3.1
   4 Fe2+ + 4 H+ + O2 => 4 Fe3+ + 2 H2O  (periplasm)
   Genes: WP_077407087.1

13. Magnesium (+2) transport in via diffusion (MG2tpp)
   Magnesium [periplasm] => Magnesium [cytosol]
   Genes: WP_077400729.1

14. Magnesium (Mg+2) ABC transporter (ubtake, periplasm) (MG2uabcpp), EC 3.6.3.2
   ATP [cytosol] + H2O [cytosol] + Magnesium [periplasm] => ADP [cytosol] + H+ [cytosol] + Magnesium [cytosol] + Phosphate [cytosol]
   Genes: WP_077406000.1

15. Manganese (Mn+2) transport out via proton antiport (periplasm) (MN2t3pp)
   Mn2+ [cytosol] + H+ [periplasm] => H+ [cytosol] + Mn2+ [periplasm]
   Genes: WP_077401424.1

16. Molybdate transport via ABC system (periplasm) (MOBDabcpp), EC 3.6.3.29
   ATP [cytosol] + H2O [cytosol] + Molybdate [periplasm] => ADP [cytosol] + H+ [cytosol] + Molybdate [cytosol] + Phosphate [cytosol]

17. Sodium proton antiporter (H:NA is 1.5) (periplasm) (NAt3_1p5pp)
   2 Sodium [cytosol] + 3 H+ [periplasm] => 3 H+ [cytosol] + 2 Sodium [periplasm]
   Genes: WP_077402651.1

18. Sodium proton antiporter (H:NA is 2) (periplasm) (NAt3_2pp)
   Sodium [cytosol] + 2 H+ [periplasm] => 2 H+ [cytosol] + Sodium [periplasm]
   Genes: WP_077399453.1

19. Sodium transport out via proton antiport (cytoplasm to periplasm) (NAt3pp)
   Sodium [cytosol] + H+ [periplasm] => H+ [cytosol] + Sodium [periplasm]
   Genes: WP_077404906.1 or WP_077407844.1 or WP_077407858.1

20. Ammonia reversible transport (periplasm) (NH4tpp)
   Ammonium [periplasm] <=> Ammonium [cytosol]
   Genes: none (spontaneous)

21. Nitrate transport in via nitrite antiport (periplasm) (NO3t7pp)
   Nitrite [cytosol] + Nitrate [periplasm] => Nitrate [cytosol] + Nitrite [periplasm]
   Genes: WP_077401604.1

22. O2 transport via diffusion (periplasm) (O2tpp)
   O2 [periplasm] <=> O2 [cytosol]
   Genes: none (spontaneous)

23. Salmochelin S4 Fe III transport via ABC system periplasm (SALCHS4FEabcpp)
   ATP [cytosol] + H2O [cytosol] + Salmochelin-S4-Fe-III [periplasm] => ADP [cytosol] + H+ [cytosol] + Phosphate [cytosol] + Salmochelin-S4-Fe-III [cytosol]

24. Salmochelin S4 Fe III reduction Fe III unloading (SALCHS4FER1)
   FADH2 + 2 Salmochelin-S4-Fe-III => FAD + 2 Fe2+ + 2 H+ + 2 Salmochelin-S4  (cytosol)

25. Salmochelin S4 transport secretion periplasm (SALCHS4tex)
   H+ [periplasm] + Salmochelin-S4 [periplasm] => H+ [cytosol] + Salmochelin-S4 [extracellular space]

26. Sulfate transport via ABC system (periplasm) (SULabcpp), EC 3.6.3.25
   ATP [cytosol] + H2O [cytosol] + Sulfate [periplasm] => ADP [cytosol] + H+ [cytosol] + Phosphate [cytosol] + Sulfate [cytosol]

27. Cadmium (Cd+2) transport out via proton antiport (periplasm) (CD2t3pp)
   Cadmium [cytosol] + H+ [periplasm] => H+ [cytosol] + Cadmium [periplasm]
   Genes: WP_077401424.1

28. Cadmium (+2) transport in via permease (no H+) (CD2tpp)
   Cadmium [periplasm] => Cadmium [cytosol]

29. Cobalt (Co+2) transport out via proton antiport (periplasm) (COBALT2t3pp)
   Co2+ [cytosol] + H+ [periplasm] => H+ [cytosol] + Co2+ [periplasm]
   Genes: WP_077401424.1

30. Cobalt transport in via permease (no H+) (COBALT2tpp)
   Co2+ [periplasm] => Co2+ [cytosol]
   Genes: WP_077400729.1

31. Potassium transport in via proton symport (periplasm) (Kt2pp)
   H+ [periplasm] + Potassium [periplasm] => H+ [cytosol] + Potassium [cytosol]
   Genes: WP_077399072.1 or (WP_077399069.1 and WP_077399072.1)

32. Potassium transport out via proton antiport (periplasm) (Kt3pp)
   Potassium [cytosol] + H+ [periplasm] => H+ [cytosol] + Potassium [periplasm]
   Genes: WP_077407844.1 or WP_077407860.1

33. Nickle (Ni+2) transport out via proton antiport (periplasm) (NI2t3pp)
   Nickel [cytosol] + H+ [periplasm] => H+ [cytosol] + Nickel [periplasm]
   Genes: WP_077401424.1

34. Nickel (+2) transport in via permease (no H+) (NI2tpp)
   Nickel [periplasm] => Nickel [cytosol]
   Genes: WP_077400729.1

35. Zinc (Zn+2) transport out via proton antiport (periplasm) (ZN2t3pp)
   Zinc [cytosol] + H+ [periplasm] => H+ [cytosol] + Zinc [periplasm]
   Genes: WP_077401424.1

36. Zinc (Zn+2) transport via ABC system (periplasm) (ZNabcpp), EC 3.6.3.5
   ATP [cytosol] + H2O [cytosol] + Zinc [periplasm] => ADP [cytosol] + H+ [cytosol] + Phosphate [cytosol] + Zinc [cytosol]
   Genes: WP_077399172.1 and WP_077407712.1 and WP_077407947.1